Organism: Trochodendron aralioides
Source: MapMan bin assignment (PLAZA 5.0)

Genes assigned to this bin (2):
- TAR623G0322
- TAR381G0305

MapMan bin: Lipid metabolism > glycerolipid biosynthesis > phosphatidylcholine > choline homeostasis > choline kinase
Identifier: 5.2.5.5.2
Parent bin: Lipid metabolism > glycerolipid biosynthesis > phosphatidylcholine > choline homeostasis
